Carbohydrate-active enzymes of one genome, by CAZy family (locus or protein name [GenBank protein]).
Glycoside Hydrolases (GH) in 91 proteins; GlycosylTransferases (GT) in 42 proteins; Polysaccharide Lyases (PL) in 4 proteins; Carbohydrate Esterases (CE) in 7 proteins; Carbohydrate-Binding Modules (CBM) in 19 proteins

GH2 (2): NG829_06470 [UYK81947.1]; NG829_14890 [UYK79652.1]
GH3 (8): NG829_02635 [UYK81229.1]; NG829_02610 [UYK82693.1]; NG829_11605 (fragment) [UYK82786.1]; NG829_14775 (NagZ) [UYK79633.1]; NG829_15495 [UYK79761.1]; NG829_06465 [UYK81946.1]; NG829_02530 [UYK81211.1]; NG829_08850 [UYK82384.1]
GH4 (1): NG829_06435 [UYK81941.1]
GH5 (5): NG829_00830 [UYK80903.1]; NG829_00835 [UYK80904.1]; NG829_01955 [UYK82687.1]; NG829_19410 [UYK80476.1]; NG829_00825 [UYK80902.1]
GH5+CBM2 (2): NG829_18715 [UYK80345.1]; NG829_18710 [UYK80344.1]
GH8 (1): NG829_17575 (BcsZ) [UYK80128.1]
GH9 (1): NG829_13565 [UYK79405.1]
GH12 (1): NG829_04530 [UYK81589.1]
GH13 (6): NG829_03880 (TreY) [UYK82701.1]; NG829_04605 [UYK81603.1]; NG829_08210 [UYK82751.1]; NG829_17305 [UYK82858.1]; NG829_03500 (TreS) [UYK81393.1]; NG829_08185 [UYK82257.1]
GH15 (2): NG829_05785 [UYK81825.1]; NG829_20015 [UYK80591.1]
GH18 (2): NG829_06690 [UYK82733.1]; NG829_06480 [UYK81949.1]
GH19 (1): NG829_18800 [UYK80362.1]
GH20+CBM6 (1): NG829_06475 [UYK81948.1]
GH23 (3): NG829_18745 [UYK80351.1]; NG829_04390 [UYK81561.1]; NG829_07960 [UYK82216.1]
GH23+CBM50 (2): NG829_15980 [UYK79848.1]; NG829_14050 [UYK79494.1]
GH28 (1): NG829_04160 [UYK81516.1]
GH29 (4): NG829_06295 (fragment) [UYK81913.1]; NG829_06485 [UYK81950.1]; NG829_06300 (fragment) [UYK81914.1]; NG829_14895 [UYK79653.1]
GH30 (1): NG829_18840 [UYK80370.1]
GH31 (1): NG829_11725 [UYK79078.1]
GH31+CBM32+CBM51 (1): NG829_03220 [UYK81338.1]
GH33 (2): NG829_17890 [UYK80186.1]; NG829_06290 [UYK81912.1]
GH35 (3): NG829_06450 [UYK81943.1]; NG829_11730 [UYK79079.1]; NG829_06420 [UYK81938.1]
GH37 (1): NG829_18740 (TreA) [UYK80350.1]
GH42 (1): NG829_18835 [UYK80369.1]
GH43 (3): NG829_13650 [UYK79421.1]; NG829_02645 [UYK82694.1]; NG829_00945 [UYK80924.1]
GH43+CBM91 (1): NG829_02630 [UYK81228.1]
GH51 (1): NG829_14985 [UYK79670.1]
GH53 (2): NG829_04240 [UYK81531.1]; NG829_14885 [UYK79651.1]
GH67 (1): NG829_02620 [UYK81226.1]
GH73 (1): NG829_10835 (FlgJ) [UYK78919.1]
GH77 (1): NG829_03885 [UYK81465.1]
GH84 (1): NG829_19130 [UYK80423.1]
GH92 (4): NG829_06425 [UYK81939.1]; NG829_03655 [UYK81423.1]; NG829_03490 [UYK81391.1]; NG829_03665 [UYK81425.1]
GH97 (1): NG829_08195 [UYK82259.1]
GH103 (2): NG829_00760 [UYK80894.1]; NG829_04185 (MltB) [UYK81520.1]
GH108 (2): NG829_14645 [UYK79607.1]; NG829_09480 [UYK82502.1]
GH109 (1): NG829_03230 [UYK81340.1]
GH113 (1): NG829_17605 [UYK82863.1]
GH121 (1): NG829_13655 (fragment) [UYK82819.1]
GH125 (1): NG829_06430 [UYK81940.1]
GH127 (1): NG829_13275 [UYK79352.1]
GH144 (1): NG829_12540 [UYK82802.1]
GH146 (1): NG829_13640 [UYK79420.1]
GH186 (1): NG829_20770 [UYK80730.1]
GHnc (3): NG829_02680 [UYK81236.1]; NG829_15785 (MltG) [UYK79814.1]; NG829_04190 [UYK81521.1]
GHnc+GH13 (1): NG829_03495 [UYK81392.1]
GT2 (13): NG829_17615 [UYK82864.1]; NG829_20060 [UYK80598.1]; NG829_15840 [UYK79824.1]; NG829_20315 [UYK80645.1]; NG829_10530 [UYK78860.1]; NG829_17920 [UYK80192.1]; NG829_06625 [UYK81974.1]; NG829_17585 (BcsA) [UYK80130.1]; NG829_03925 (MdoH) [UYK81473.1]; NG829_17625 [UYK80136.1]; NG829_03430 [UYK81379.1]; NG829_18595 [UYK80321.1]; NG829_06170 [UYK81892.1]
GT2+GT2+GT4 (1): NG829_10955 [UYK82774.1]
GT4 (6): NG829_05515 [UYK81777.1]; NG829_08565 [UYK82329.1]; NG829_10490 [UYK78853.1]; NG829_04705 [UYK81621.1]; NG829_10495 [UYK78854.1]; NG829_16100 [UYK79864.1]
GT5 (1): NG829_03900 (GlgA) [UYK81468.1]
GT9 (1): NG829_15935 [UYK82845.1]
GT19 (1): NG829_07275 (LpxB) [UYK82094.1]
GT20 (1): NG829_05780 (OtsA) [UYK81824.1]
GT26 (1): NG829_08590 [UYK82334.1]
GT28 (1): NG829_17375 (MurG) [UYK80093.1]
GT30 (1): NG829_04720 (WaaA) [UYK81624.1]
GT41 (1): NG829_16645 [UYK79960.1]
GT51 (4): NG829_06175 (MrcB) [UYK81893.1]; NG829_06620 (MtgA) [UYK82730.1]; NG829_05130 [UYK81701.1]; NG829_15615 (PbpC) [UYK79784.1]
GT70 (1): NG829_08580 (fragment) [UYK82332.1]
GT94 (1): NG829_08570 [UYK82330.1]
GT119 (2): NG829_04150 (RodA) [UYK81514.1]; NG829_17380 (FtsW) [UYK80094.1]
GT121 (2): NG829_03425 [UYK81378.1]; NG829_04710 [UYK81622.1]
GTnc (3): NG829_17650 [UYK80141.1]; NG829_17915 [UYK80191.1]; NG829_03420 [UYK81377.1]
PL1 (2): NG829_06930 [UYK82028.1]; NG829_17775 [UYK80164.1]
PL4 (1): NG829_04540 [UYK81591.1]
PLnc (1): NG829_00810 [UYK80899.1]
CE8 (1): NG829_12885 [UYK79280.1]
CE9 (2): NG829_04375 (NagA) [UYK81558.1]; NG829_03195 [UYK81333.1]
CE11 (1): NG829_17345 (LpxC) [UYK80087.1]
CE12 (1): NG829_00435 [UYK80834.1]
CE20 (2): NG829_11735 [UYK79080.1]; NG829_02625 [UYK81227.1]
CBM13+CBM13 (1): NG829_13340 [UYK79365.1]
CBM32 (1): NG829_20595 [UYK80696.1]
CBM48+GH13 (5): NG829_03870 (GlgX) [UYK81463.1]; NG829_11850 (GlgX) [UYK79099.1]; NG829_03895 [UYK81467.1]; NG829_03505 (GlgB) [UYK81394.1]; NG829_03890 (TreZ) [UYK81466.1]
CBM50 (3): NG829_03185 [UYK81331.1]; NG829_11955 [UYK79117.1]; NG829_03395 [UYK81372.1]
CBM63 (1): NG829_04345 [UYK81552.1]

Name of this entry: Xanthomonas sacchari LT6-16-1.